Organism: Calamus simplicifolius
Source: MapMan bin assignment (PLAZA 5.0)

Genes assigned to this bin (1):
- CALSI_Maker00039011

MapMan bin: RNA biosynthesis > RNA polymerase III-dependent transcription > transcription factor (TFIIIa)
Identifier: 15.4.2
Parent bin: RNA biosynthesis > RNA polymerase III-dependent transcription
